CDP-diacylglycerol biosynthesis in Helicobacter mustelae 12198

Class: Phospholipid metabolism. Proteins placed by automatic annotation (unreviewed entries).

Sub-pathway: CDP-diacylglycerol from sn-glycerol 3-phosphate
Step 2 of 3: 1-acylglycerol-3-phosphate O-acyltransferase (EC 2.3.1.51). Genes: plsC (HMU09420, D3UI76)
  a 1-acyl-sn-glycero-3-phosphate + an acyl-CoA = a 1,2-diacyl-sn-glycero-3-phosphate + CoA [RHEA:19709]
Step 3 of 3: phosphatidate cytidylyltransferase (EC 2.7.7.41). Genes: cdsA (HMU07930, D3UHS7)
  a 1,2-diacyl-sn-glycero-3-phosphate + CTP + H(+) = a CDP-1,2-diacyl-sn-glycerol + diphosphate [RHEA:16229]
